Organism: Mycolicibacterium brumae. Proteins placed by automatic annotation (unreviewed entries).

Member: dTDP-4-dehydrorhamnose 3,5-epimerase (EC 5.1.3.13). Genes: rfbC (CQY22_001570, A0A2G5PH69)
  dTDP-4-dehydro-6-deoxy-alpha-D-glucose = dTDP-4-dehydro-beta-L-rhamnose [RHEA:16969]
Other members. Genes: rfbD (CQY22_008860, A0A2G5PBY9)

Pathway: dTDP-L-rhamnose biosynthesis (carbohydrate biosynthesis) in Mycolicibacterium brumae.
